4-aminobutanoate degradation in Pygocentrus nattereri

Class: Amino-acid degradation. Proteins placed by automatic annotation (unreviewed entries).

Member: succinate-semialdehyde dehydrogenase (NAD(+)) (EC 1.2.1.24); succinate-semialdehyde dehydrogenase [NAD(P)(+)] (EC 1.2.1.16). Genes: ALDH5A1 (A0A3B4CZ54)
  succinate semialdehyde + NAD(+) + H2O = succinate + NADH + 2 H(+) [RHEA:13217]
